# Valine, leucine and isoleucine biosynthesis - Kingella potus
KEGG pathway kpot00290
Organism: Kingella potus (Prokaryotes > Bacteria > Betaproteobacteria > Kingella)
The steps and any description are KEGG's general ones. This genome's genes are matched to them by orthology.
Class: Metabolism > Amino acid metabolism

## Reactions
  Pyruvate => (S)-2-Acetolactate. (S)-2-Acetolactate + CO2 <=> 2 Pyruvate (R00226, EC 2.2.1.6). Catalysed by acetolactate synthase I/III small subunit: ilvN (LVJ84_10985).
  2-Oxobutanoate => (S)-2-Aceto-2-hydroxybutanoate. Pyruvate + 2-Oxobutanoate <=> (S)-2-Aceto-2-hydroxybutanoate + CO2 (R08648, EC 2.2.1.6). Catalysed by acetolactate synthase I/III small subunit: ilvN.
  (R)-2-Methylmalate => 2-Methylmaleate. (R)-2-Methylmalate <=> 2-Methylmaleate + H2O (R03896, EC 4.2.1.35). Catalysed by 3-isopropylmalate/(R)-2-methylmalate dehydratase large subunit: leuC (LVJ84_02370).
  2-Methylmaleate => D-erythro-3-Methylmalate. 2-Methylmaleate + H2O <=> D-erythro-3-Methylmalate (R03898, EC 4.2.1.35). Catalysed by 3-isopropylmalate/(R)-2-methylmalate dehydratase large subunit: leuC.
  3-Methyl-2-oxobutanoic acid + Acetyl-CoA => alpha-Isopropylmalate. alpha-Isopropylmalate + CoA <=> Acetyl-CoA + 3-Methyl-2-oxobutanoic acid + H2O (R01213, EC 2.3.3.13). Catalysed by 2-isopropylmalate synthase: LVJ84_07710.
  alpha-Isopropylmalate <=> 2-Isopropylmaleate. alpha-Isopropylmalate <=> 2-Isopropylmaleate + H2O (R03968, EC 4.2.1.33). Catalysed by 3-isopropylmalate/(R)-2-methylmalate dehydratase large subunit: leuC.
  (2R,3S)-3-Isopropylmalate <=> 2-Isopropylmaleate. (2R,3S)-3-Isopropylmalate <=> 2-Isopropylmaleate + H2O (R04001, EC 4.2.1.33). Catalysed by 3-isopropylmalate/(R)-2-methylmalate dehydratase large subunit: leuC.
